Viral protein interaction with cytokine and cytokine receptor - Myotis myotis (greater mouse-eared bat)
KEGG pathway mmyo04061
Organism: Myotis myotis (greater mouse-eared bat) (Eukaryotes > Animals > Mammals > Chiroptera)
The steps and any description are KEGG's general ones. This genome's genes are matched to them by orthology.
Class: Environmental Information Processing > Signaling molecules and interaction

Interactions and regulation (reference wiring, genes placed by orthology)
* Key: -> activation, -| inhibition, => induced expression, =| repressed expression, --- binding, -+- dissociation, ..> indirect effect, -/- lost interaction, ... state change.
* CCL5 group (CCL5, CCL16, 118672330 [CCL3], 118671749 [CCL8], 118671705 [CCL15_23], 118672373 [CCL13]) -> 118668300 [CCR1]
* CCL27 group (CCL5, CCL27, CCL28, 118671705 [CCL15_23], 118672373 [CCL13], 118672051 [CCL11], 118656341 [CCL26], 118667367 [CCL27]) -> 118668298 [CCR3]
* CCL20 -> CCR6
* CCL1 -> CCR8
* CXCL12 -> CXCR4/ACKR3
* IL10 -> the complex of IL10RB + IL10RA
* 118679652 [TNF] -> TNFRSF1A; TNFRSF1B
* TNFSF14 -> LTBR; TNFRSF14
* CCL17/CCL22/CCL5 -> CCR4
* CXCL8 group (CXCL8, 118669814 [CXCL1_2_3], 118669825 [CXCL1_2_3], 118669830 [CXCL1_2_3], 118671044 [IL8], 118669797 [PPBP]) -> CXCR2
* IL6 -> IL6R
* 118671749 [CCL8] group (CCL27, 118671749 [CCL8], 118672373 [CCL13], 118672334 [CCL2], 118667367 [CCL27]) -> CCR2
* CCL25 -> CCR9/ACKR4
* IL2 -> the complex of IL2RG/METTL8 + IL2RB + IL2RA; the complex of IL2RG/METTL8 + IL2RB
* TNFSF10 -> TNFRSF10B/118648977 [TNFRSF10A_B]/118649099 [TNFRSF10A_B]
* 118672330 [CCL3] group (CCL5, 118672330 [CCL3], 118671750 [CCL4], 118671749 [CCL8]) -> 118668296 [CCR5]
* CCL27/CCL28/118667367 [CCL27] -> CCR10
* CXCL9 group (CXCL9, CXCL10, CXCL11, CXCL13, 118669803 [PF4]) -> CXCR3
* CXCL13 -> CXCR5
* 118673759 [XCL] -> XCR1
* IL18/IL37 -> the complex of IL18RAP + IL18R1
* CCL19/CCL21 -> ACKR4/CCR7
* CX3CL1 -> CX3CR1
* IL19/IL20/IL24 -> the complex of IL20RB + IL20RA
* IL34 -> CSF1R
* CSF1 -> CSF1R
* IL20/IL24 -> the complex of IL20RB + IL22RA1

Genes
* 118679652: tumor necrosis factor superfamily, member 2 [K03156]
* TNFRSF1A (118649937): tumor necrosis factor receptor superfamily member 1A [K03158]
* LTBR (118649426): tumor necrosis factor receptor superfamily member 3 isoform X1 [K03159]
* 118668300: C-C chemokine receptor type 1-like [K04176]
* CCR2 (118668297): C-C chemokine receptor type 2 [K04177]
* 118668298: C-C chemokine receptor type 3-like [K04178]
* CCR4 (118668271): C-C chemokine receptor type 4 [K04179]
* 118668296: C-C chemokine receptor type 5-like [K04180]
* CCR6 (118660550): C-C chemokine receptor type 6 [K04181]
* CCR7 (118672298): C-C chemokine receptor type 7 [K04182]
* CCR8 (118668359): C-C chemokine receptor type 8 [K04183]
* CCR9 (118668620): C-C chemokine receptor type 9 [K04184]
* CCR10 (118671422): C-C chemokine receptor type 10 [K04185]
* ACKR4 (118668175): atypical chemokine receptor 4 isoform X1 [K04186]
* CXCR3 (118654095): C-X-C chemokine receptor type 3 [K04188]
* CXCR4 (118661864): C-X-C chemokine receptor type 4 [K04189]
* CXCR5 (118664216): C-X-C chemokine receptor type 5 [K04190]
* CX3CR1 (118668358): CX3C chemokine receptor 1 [K04192]
* XCR1 (118668303): chemokine XC receptor 1 [K04193]
* ACKR3 (118661545): atypical chemokine receptor 3 isoform X1 [K04304]
* TNFSF10 (118676101): tumor necrosis factor ligand superfamily member 10 isoform X1 [K04721]
* 118648977: tumor necrosis factor receptor superfamily member 1B-like isoform X1 [K04722]
* 118649099: uncharacterized protein LOC118649099 [K04722]
* TNFRSF10B (118658901): tumor necrosis factor receptor superfamily member 10B isoform X1 [K04722]
* CXCR2 (118661768): C-X-C chemokine receptor type 2 [K05050]
* IL6R (118672712): interleukin-6 receptor subunit alpha isoform X1 [K05055]
* IL6ST (118655807): interleukin-6 receptor subunit beta isoform X1 [K05060]
* IL2RA (118672311): interleukin-2 receptor subunit alpha [K05068]
* IL2RB (118651872): interleukin-2 receptor subunit beta isoform X1 [K05069]
* IL2RG (118654549): cytokine receptor common subunit gamma isoform X1 [K05070]
* METTL8 (118661694): mRNA N(3)-methylcytidine methyltransferase METTL8 isoform X1 [K05070]
* CSF1R (118657649): macrophage colony-stimulating factor 1 receptor isoform X1 [K05090; EC 2.7.10.1]
* IL10RA (118664250): interleukin-10 receptor subunit alpha isoform X1 [K05134]
* IL10RB (118676709): interleukin-10 receptor subunit beta isoform X1 [K05135]
* IL20RA (118659705): interleukin-20 receptor subunit alpha isoform X1 [K05136]
* IL20RB (118668138): interleukin-20 receptor subunit beta isoform X1 [K05137]
* IL22RA1 (118677223): interleukin-22 receptor subunit alpha-1 isoform X1 [K05138]
* TNFRSF1B (118676259): tumor necrosis factor receptor superfamily member 1B isoform X1 [K05141]
* TNFRSF14 (118655594): LOW QUALITY PROTEIN: tumor necrosis factor receptor superfamily member 14 [K05152]
* IL18R1 (118679076): interleukin-18 receptor 1 isoform X1 [K05173]
* IL18RAP (118679102): interleukin-18 receptor accessory protein [K05174]
* IL6 (118666134): interleukin-6 [K05405]
* 118669803: platelet factor 4 [K05407]
* 118672330: C-C motif chemokine 3 [K05408]
* CXCL9 (118670054): C-X-C motif chemokine 9 [K05416]
* IL2 (118658725): interleukin-2 [K05429]
* IL10 (118673654): interleukin-10 [K05443]
* IL19 (118673540): interleukin 19 [K05444]
* CSF1 (118672850): macrophage colony-stimulating factor 1 isoform X1 [K05453]
* TNFSF14 (118659261): tumor necrosis factor ligand superfamily member 14 [K05477]
* IL18 (118664355): interleukin-18 isoform X1 [K05482]
* IL37 (118657547): interleukin 37 [K05485]
* 118669814: growth-regulated protein homolog gamma-like [K05505]
* 118669825: growth-regulated protein homolog gamma-like [K05505]
* 118669830: growth-regulated protein homolog gamma-like [K05505]
* 118673759: C motif chemokine [K05507]
* CX3CL1 (118674781): C-X3-C motif chemokine 1 [K05508]
* 118671705: C-C motif chemokine 15/23 [K05511]
* CCL19 (118667364): C-C motif chemokine 19 [K05512]
* CCL28 (118656814): C-C motif chemokine 28 [K05513]
* CCL1 (118672435): C-C motif chemokine 1 [K05514]
* 118669797: platelet basic protein [K10029]
* CXCL8 (118670543): interleukin-8 [K10030]
* 118671044: C-X-C motif chemokine 15-like [K10030]
* CXCL12 (118679334): stromal cell-derived factor 1 isoform X1 [K10031]
* CXCL13 (118653610): C-X-C motif chemokine 13 [K10032]
* CXCL14 (118658962): C-X-C motif chemokine 14 [K10033]
* CCL5 (118671844): C-C motif chemokine 5 [K12499]
* CXCL10 (118670106): C-X-C motif chemokine 10 [K12671]
* CXCL11 (118670100): C-X-C motif chemokine 11 [K12672]
* 118671750: C-C motif chemokine 4 [K12964]
* CCL25 (118658578): C-C motif chemokine 25 [K13072]
* 118672334: C-C motif chemokine 2-like [K14624]
* CCL20 (118662024): C-C motif chemokine 20 [K14625]
* CCL21 (118667363): C-C motif chemokine 21 [K16062]
* 118672373: C-C motif chemokine 13-like [K16595]
* 118671749: C-C motif chemokine 8 [K16596]
* 118672051: C-C motif chemokine 11 [K16597]
* CCL27 (118667366): C-C motif chemokine 27 [K16598]
* 118667367: C-C motif chemokine 27 [K16598]
* CCL17 (118674254): C-C motif chemokine 17 [K21083]
* CCL16 (118671410): C-C motif chemokine 16 [K21093]
* CCL22 (118674643): C-C motif chemokine 22 [K21095]
* 118656341: C-C motif chemokine 26 [K21096]
* IL34 (118674184): interleukin 34 [K22633]
* IL20 (118673670): interleukin 20 [K22667]
* IL24 (118673544): interleukin 24 [K22668]
